One subsystem of AGORA2 Staphylococcus pseudintermedius ED99, a genome-scale metabolic model of Staphylococcus pseudintermedius ED99, version 2.01: 12 reactions and 14 genes.

1. acyl-carrier protein synthase, EC 2.7.8.7
   apoprotein + CoA -> acyl carrier protein + H+ + adenosine 3,5-bismonophosphate(4-)  (cytosol)
   Genes: SPSE_RS03515 or (WP_014614856.1 or SPSE_RS11255)

2. ATP:Pantothenate 4-Phosphotransferase, EC 2.7.1.33
   ATP + pantetheine <-> ADP + H+ + Pantetheine 4-phosphate  (cytosol)
   Genes: 984892.3.650_8.peg

3. Phosphopantetheine Adenylyltransferase (Ec 2.7.7.3)
   ATP + H+ + Pantetheine 4-phosphate -> Dephospho-CoA + Diphosphate  (cytosol)
   Genes: 984892.3.1550_15.peg

4. Dephospho Coenzyme A Kinase, EC 2.7.1.24
   ATP + Dephospho-CoA -> ADP + CoA + H+  (cytosol)
   Genes: 984892.3.1018_12.peg

5. 2 dehydropantoate formaldehyde lyase 3 methyl 2 oxobutanoate forming
   2-Dehydropantoate <-> 3-methyl-2-oxobutanoate + formaldehyde  (cytosol)
   Genes: SPSE_RS08115

6. 3-methyl-2-oxobutanoate hydroxymethyltransferase, EC 2.1.2.11
   3-methyl-2-oxobutanoate + H2O + 5,10-Methylenetetrahydrofolate -> 2-Dehydropantoate + 5,6,7,8-Tetrahydrofolate  (cytosol)
   Genes: 984892.3.2222.peg

7. 2-dehydropantoate 2-reductase, EC 1.1.1.169
   2-Dehydropantoate + H+ + NADPH -> NADP+ + (R)-Pantoate  (cytosol)
   Genes: 984892.3.199.peg or 984892.3.2078.peg or 984892.3.2223.peg

8. pantothenate synthase, EC 6.3.2.1
   beta-alanine + ATP + (R)-Pantoate -> AMP + H+ + (R)-Pantothenate + Diphosphate  (cytosol)
   Genes: 984892.3.2221.peg

9. Pantothenate Kinase, EC 2.7.1.33
   ATP + (R)-Pantothenate -> D-4-Phosphopantothenate + ADP + H+  (cytosol)
   Genes: 984892.3.650_8.peg

10. Phosphopantothenate-Cysteine Ligase, EC 6.3.2.-, 6.3.2.5
   D-4-Phosphopantothenate + ATP + L-cysteine -> N-((R)-4-Phosphopantothenoyl)-L-cysteine + AMP + H+ + Diphosphate  (cytosol)
   Genes: SPSE_RS07490

11. Phosphopantothenoylcysteine Decarboxylase, EC 4.1.1.36
   N-((R)-4-Phosphopantothenoyl)-L-cysteine + H+ -> CO2 + Pantetheine 4-phosphate  (cytosol)
   Genes: 984892.3.1477.peg

12. (R)-4-Phosphopantothenate:L-Cysteine Ligase Ec:6.3.2.5
   D-4-Phosphopantothenate + CTP + L-cysteine -> N-((R)-4-Phosphopantothenoyl)-L-cysteine + CMP + H+ + Diphosphate  (cytosol)
   Genes: 984892.3.1477.peg

Subsystem: CoA synthesis